Fatty Acid Oxidation (Decanoate) (SMP0519421)

Organism: Raoultella planticola ATCC 33531
Category: Metabolite Pathway / Metabolic
Propagated by homology from SMP0001034

Summary
Fatty acid oxidation is also known as beta-oxidation. Fatty acids are an important energy source because they are anhydrous and can be reduced. Fatty acids are good sources of energy as they yield more energy than carbohydrates. The fatty acid oxidation pathway degrades fatty acids into acetyl-CoA under anaerobic and aerobic conditions. Enzymes of this pathway can process short and long chain fatty acids. The first step in the pathway is the conversion of acyl-CoA to enoyl-CoA. The pathway continues in a cycle, each turn removing two carbon atoms from the input acyl-CoA to produce acetyl-CoA. Each turn also produces NADH.

Reactions among these elements
1. Decanoyl-CoA + Hydrogen Ion + an oxidized electron-transfer flavoprotein  => Reduced electron-transfer flavoprotein + (2E)-Decenoyl-CoA

Compounds and other labels in the diagram
(2E)-Decenoyl-CoA; 3-Hydroxydecanoyl-CoA; 3-Oxodecanoyl-CoA; Acetyl-CoA; Adenosine monophosphate; Adenosine triphosphate; an oxidized electron-transfer flavoprotein ; Capric acid; Coenzyme A; Decanoyl-CoA; Fatty acid; Hydrogen Ion; NAD; NADH; Octanoyl-CoA; Reduced electron-transfer flavoprotein; Water